Organism: Fragaria vesca
Source: MapMan bin assignment (PLAZA 5.0)

Genes assigned to this bin (1):
- FvH4_3g13420

MapMan bin: RNA biosynthesis > RNA polymerase II-dependent transcription > transcription co-activation > TFIId complex > component TAF11
Identifier: 15.3.4.2.7
Parent bin: RNA biosynthesis > RNA polymerase II-dependent transcription > transcription co-activation > TFIId complex
